MapMan bin: Solute transport > primary active transport > P-type ATPase superfamily > P2 family
Species: Brachypodium distachyon
Database: MapMan bin assignment (PLAZA 5.0)
Identifier: 24.1.2.2
Parent bin: Solute transport > primary active transport > P-type ATPase superfamily
Child terms with annotated genes: Solute transport > primary active transport > P-type ATPase superfamily > P2 family > P2A-type calcium cation-transporting ATPase (ECA) (3); Solute transport > primary active transport > P-type ATPase superfamily > P2 family > P2B-type calcium cation-transporting ATPase (ACA) (11)

Solute transport > primary active transport > P-type ATPase superfamily > P2 family > P2A-type calcium cation-transporting ATPase (ECA) (3):
LOC100845328, LOC100844515, LOC100840411

Solute transport > primary active transport > P-type ATPase superfamily > P2 family > P2B-type calcium cation-transporting ATPase (ACA) (11):
- LOC100826674 (calcium-transporting ATPase 7, plasma membrane-type)
- LOC100833916 (calcium-transporting ATPase 7, plasma membrane-type)
- LOC100825243 (calcium-transporting ATPase 2, plasma membrane-type)
- LOC100823144 (calcium-transporting ATPase 1, plasma membrane-type)
- LOC100839254 (calcium-transporting ATPase 3, plasma membrane-type)
- LOC100835786 (probable calcium-transporting ATPase 9, plasma membrane-type)
- LOC100828295 (calcium-transporting ATPase 5, plasma membrane-type)
- LOC100834729 (calcium-transporting ATPase 5, plasma membrane-type)
- LOC100822921 (calcium-transporting ATPase 5, plasma membrane-type)
- LOC100843000 (calcium-transporting ATPase 10, plasma membrane-type)
- LOC100833572 (probable calcium-transporting ATPase 6, plasma membrane-type)
